Pathway: Fluorobenzoate degradation - Glutamicibacter protophormiae
KEGG pathway gpr00364
Organism: Glutamicibacter protophormiae (Prokaryotes > Bacteria > Actinomycetota > Glutamicibacter)
The steps and any description are KEGG's general ones. This genome's genes are matched to them by orthology.
Only part of this genome's gene assignments is listed here.
Class: Metabolism > Xenobiotics biodegradation and metabolism

[Reactions]
- 5-Fluoromuconolactone => 2-Maleylacetate. 5-Fluoromuconolactone + H2O <=> 2-Maleylacetate + Hydrofluoric acid (R08120, EC 3.1.1.45). Catalysed by carboxymethylenebutenolidase: JQN66_00195.
- 4-Fluoromuconolactone => 2-Maleylacetate. 4-Fluoromuconolactone + H2O <=> 2-Maleylacetate + Hydrofluoric acid (R08121, EC 3.1.1.45). Catalysed by carboxymethylenebutenolidase: JQN66_00195.
